Pathway: Vancomycin resistance - Bacillus mycoides WSBC 10204
KEGG pathway bww01502
Organism: Bacillus mycoides WSBC 10204 (Prokaryotes > Bacteria > Bacilli > Bacillus)
Derived from the reference map by orthology, which does not show that the pathway is active here.
Class: Human Diseases > Drug resistance: antimicrobial

Interactions and regulation (reference wiring, genes placed by orthology):
- Key: -> activation, -| inhibition, => induced expression, =| repressed expression, --- binding, -+- dissociation, ..> indirect effect, -/- lost interaction, ... state change.
- Vancomycin is linked to bwei_2411 [vanSB] (relation type not given)
- bwei_2411 [vanSB] -> vanRB/bwei_2410 [vanRB] (phosphorylation)
- vanRB/bwei_2410 [vanRB] => vanY group (vanY, dacF3, dacA4, vanYB, dacF1, dacA3)

Genes:
- bwei_2411: HAMP domain protein [K18345; EC 2.7.13.3]
- bwei_2410: Two-component response regulator vanRB [K18344]
- vanRB (bwei_4734): Two-component response regulator vanRB [K18344]
- ddl1 (bwei_2305): D-alanine--D-alanine ligase [K01921; EC 6.3.2.4]
- ddl2 (bwei_5498): D-alanine--D-alanine ligase [K01921; EC 6.3.2.4]
- alr2 (bwei_2947): alanine racemase [K01775; EC 5.1.1.1]
- alr1 (bwei_5490): alanine racemase [K01775; EC 5.1.1.1]
- murF (bwei_2840): UDP-N-acetylmuramoyl-tripeptide--D-alanyl-D-alanine ligase family protein [K01929; EC 6.3.2.10]
- bwei_5497: UDP-N-acetylmuramoyl-tripeptide--D-alanyl-D-alanine ligase family protein [K01929; EC 6.3.2.10]
- mraY (bwei_1041): phospho-N-acetylmuramoyl-pentapeptide-transferase [K01000; EC 2.7.8.13]
- bwei_0683: undecaprenyldiphospho-muramoylpentapeptide beta-N-acetylglucosaminyltransferase [K02563; EC 2.4.1.227]
- murG (bwei_1044): undecaprenyldiphospho-muramoylpentapeptide beta-N-acetylglucosaminyltransferase [K02563; EC 2.4.1.227]
- bwei_1212: undecaprenyldiphospho-muramoylpentapeptide beta-N-acetylglucosaminyltransferase [K02563; EC 2.4.1.227]
- vanY (bwei_0033): D-alanyl-D-alanine carboxypeptidase [K07260; EC 3.4.17.14]
- dacF3 (bwei_0383): D-alanyl-D-alanine carboxypeptidase DacF [K07260; EC 3.4.17.14]
- dacA4 (bwei_1528): D-alanyl-D-alanine carboxypeptidase VanY/endolysin [K07260; EC 3.4.17.14]
- vanYB (bwei_1775): D-alanyl-D-alanine carboxypeptidase [K07260; EC 3.4.17.14]
- dacF1 (bwei_2957): D-alanyl-D-alanine carboxypeptidase family protein [K07260; EC 3.4.17.14]
- dacA3 (bwei_5334): D-alanyl-D-alanine carboxypeptidase [K07260; EC 3.4.17.14]
- bwei_4026: Vancomycin B-type resistance protein vanW [K18346]
